D-xylose degradation in Elaphomyces granulatus

Class: Carbohydrate metabolism. Proteins placed by automatic annotation (unreviewed entries).

Member: D-xylose reductase (NADH) (EC 1.1.1.430); D-xylose reductase [NAD(P)H] (EC 1.1.1.307); D-xylose reductase (NADPH) (EC 1.1.1.431). Genes: Egran_00991 (A0A232M591)
  xylitol + NAD(+) = D-xylose + NADH + H(+) [RHEA:27441]
  xylitol + NADP(+) = D-xylose + NADPH + H(+) [RHEA:27445]
